A KEGG organism pathway
Organism: Penicillium rubens (Eukaryotes > Fungi > Ascomycetes > Eurotiomycetes)
Projected from a reference pathway through KEGG orthologs, so not all of it need apply to this organism.

Interactions and regulation (reference wiring, genes placed by orthology)
- Key: -> activation, -| inhibition, => induced expression, =| repressed expression, --- binding, -+- dissociation, ..> indirect effect, -/- lost interaction, ... state change.
- N7525_001492 [HGS] --- N7525_002470 [TSG101]
- N7525_006064 [RAN] --- N7525_011508 [XPO1]

Genes
- N7525_000463: uncharacterized protein [K06062; EC 2.3.1.48]
- N7525_005785: uncharacterized protein [K06062; EC 2.3.1.48]
- N7525_006064: uncharacterized protein [K07936]
- N7525_003742: uncharacterized protein [K09578; EC 5.2.1.8]
- N7525_006619: uncharacterized protein [K11648]
- N7525_001492: hepatocyte growth factor-regulated tyrosine kinase substrate [K12182]
- N7525_002470: uncharacterized protein [K12183]
- N7525_000256: uncharacterized protein [K12194]
- N7525_011448: uncharacterized protein [K12195]
- N7525_001009: uncharacterized protein [K12196]
- N7525_004680: uncharacterized protein [K12200]
- N7525_011508: uncharacterized protein [K14290]
- N7525_008306: uncharacterized protein [K15171]
- N7525_010981: uncharacterized protein [K15172]

The pathway described above: Viral life cycle - HIV-1 - Penicillium rubens
KEGG pathway pcs03250
Class: Genetic Information Processing > Information processing in viruses
